Organism: Ceratophyllum demersum
Source: MapMan bin assignment (PLAZA 5.0)

Genes assigned to this bin (4):
CDE02G2480 CDE04G0072 CDE04G2115 CDE07G0745

MapMan bin: RNA biosynthesis > transcriptional regulation > transcriptional repression > PPD-KIX repressor complex > component KIX
Identifier: 15.5.51.7.2
Parent bin: RNA biosynthesis > transcriptional regulation > transcriptional repression > PPD-KIX repressor complex
